A KEGG organism pathway
Organism: Thermodesulfobacterium commune (Prokaryotes > Bacteria > Thermodesulfobacteriota > Thermodesulfobacterium)
Genes are placed on KEGG's reference pathway by orthology. The organism may not use every step.

[Interactions and regulation (reference wiring, genes placed by orthology)]
- Key: -> activation, -| inhibition, => induced expression, =| repressed expression, --- binding, -+- dissociation, ..> indirect effect, -/- lost interaction, ... state change.
- Orthophosphate is linked to HL41_08345 [phoR] (relation type not given)
- HL41_08345 [phoR] -> HL41_08340 [phoB] (phosphorylation)
- Zinc cation/Lead is linked to HL41_04685 [zraS]/HL41_07255 [zraS]/HL41_08740 [zraS] (relation type not given)
- Nitrogen is linked to HL41_00200 [ntrY] (relation type not given)
- HL41_00200 [ntrY] -> HL41_02290 [ntrX] (phosphorylation)
- HL41_02290 [ntrX] => HL41_02135 [nifA]/HL41_03985 [nifA]
- HL41_02770 [rpoN] => HL41_01305 [pilA]/HL41_01310 [pilA]
- the complex of HL41_02985 [cheA] + HL41_01675 [mcp] group (HL41_01675 [mcp], HL41_02365 [mcp], HL41_02800 [mcp], HL41_02815 [mcp], HL41_02825 [mcp], HL41_02950 [mcp], HL41_07395 [mcp], HL41_08730 [mcp]) + HL41_02980 [cheW] -> HL41_02565 [cheY]/HL41_02585 [cheY]; HL41_02560 [cheB] (phosphorylation)
- HL41_02560 [cheB] -| HL41_01675 [mcp] group (demethylation)
- HL41_02555 [cheR] -> HL41_01675 [mcp] group (methylation)
- HL41_09040 [flgM] -| HL41_02590 [fliA]

[Genes]
- HL41_08345: hypothetical protein [K07636; EC 2.7.13.3]
- HL41_08340: hypothetical protein [K07657]
- HL41_07830: phosphate-binding protein [K02040]
- HL41_08335: phosphate-binding protein [K02040]
- HL41_07475: serine protease [K04771; EC 3.4.21.107]
- HL41_01740: flagellin [K02406]
- HL41_02590: hypothetical protein [K02405]
- HL41_01135: flagellar motor protein MotA [K02556]
- HL41_02270: hypothetical protein [K02313]
- HL41_00820: malate dehydrogenase [K00027; EC 1.1.1.38]
- HL41_02145: nitrogen regulatory protein P-II 1 [K04751]
- HL41_02130: glutamine synthetase [K01915; EC 6.3.1.2]
- HL41_03975: glutamine synthetase [K01915; EC 6.3.1.2]
- HL41_00200: hypothetical protein [K13598; EC 2.7.13.3]
- HL41_02290: Fis family transcriptional regulator [K13599]
- HL41_02135: ATPase AAA [K02584]
- HL41_03985: ATPase AAA [K02584]
- HL41_04685: hypothetical protein [K07709; EC 2.7.13.3]
- HL41_07255: hypothetical protein [K07709; EC 2.7.13.3]
- HL41_08740: histidine kinase [K07709; EC 2.7.13.3]
- HL41_01815: Fis family transcriptional regulator [K07714]
- HL41_07260: Fis family transcriptional regulator [K07714]
- HL41_08735: Fis family transcriptional regulator [K07714]
- HL41_02770: hypothetical protein [K03092]
- HL41_01305: hypothetical protein [K02650]
- HL41_01310: hypothetical protein [K02650]
- HL41_05135: hydrogenase 2 large subunit [K06281; EC 1.12.99.6]
- HL41_02555: chemotaxis protein CheR [K00575; EC 2.1.1.80]
- HL41_01675: hypothetical protein [K03406]
- HL41_02365: chemotaxis protein [K03406]
- HL41_02800: hypothetical protein [K03406]
- HL41_02815: hypothetical protein [K03406]
- HL41_02825: hypothetical protein [K03406]
- HL41_02950: hypothetical protein [K03406]
- HL41_07395: hypothetical protein [K03406]
- HL41_08730: hypothetical protein [K03406]
- HL41_02980: hypothetical protein [K03408]
- HL41_02985: chemotaxis protein CheA [K03407; EC 2.7.13.3]
- HL41_02565: histidine kinase [K03413]
- HL41_02585: histidine kinase [K03413]
- HL41_02560: chemotaxis protein CheY [K03412; EC 3.1.1.61, 3.5.1.44]
- HL41_05815: hypothetical protein [K00412]
- HL41_02400: cytochrome D ubiquinol oxidase subunit I [K00425; EC 7.1.1.7]
- HL41_02395: cytochrome C oxidase assembly protein [K00426; EC 7.1.1.7]
- HL41_03185: hypothetical protein [K12340]
- HL41_06315: UDP-N-acetylglucosamine 2-epimerase [K01791; EC 5.1.3.14]
- HL41_09040: hypothetical protein [K02398]

This pathway is Two-component system - Thermodesulfobacterium commune.
KEGG pathway tcm02020
Class: Environmental Information Processing > Signal transduction
